Glycerophospholipid metabolism - Chrysoperla carnea
KEGG pathway ccrn00564
Organism: Chrysoperla carnea (Eukaryotes > Animals > Insects > other Insecta)
The steps and any description are KEGG's general ones. This genome's genes are matched to them by orthology.
Class: Metabolism > Lipid metabolism

Phosphatidylethanolamine (PE) biosynthesis, ethanolamine => PE (module M00092, complete in this genome)
Step 1: Ethanolamine => Ethanolamine phosphate. ATP + Ethanolamine <=> ADP + Ethanolamine phosphate (R01468, EC 2.7.1.82). Catalysed by ethanolamine kinase: eas (123293780); choline/ethanolamine kinase: 123299793.
Step 2: Ethanolamine phosphate => CDP-ethanolamine. CTP + Ethanolamine phosphate <=> Diphosphate + CDP-ethanolamine (R02038, EC 2.7.7.14). Catalysed by ethanolamine-phosphate cytidylyltransferase: Pect (123299322).
Step 3: CDP-ethanolamine => Phosphatidylethanolamine. CDP-ethanolamine + 1,2-Diacyl-sn-glycerol <=> CMP + Phosphatidylethanolamine (R02057, EC 2.7.8.1). Catalysed by ethanolaminephosphotransferase: 123294193, bbc (123299153).

Phosphatidylcholine (PC) biosynthesis, choline => PC (module M00090, partly present)
Step 1: Choline => Choline phosphate. ATP + Choline <=> ADP + Choline phosphate (R01021, EC 2.7.1.32). Catalysed by choline/ethanolamine kinase: 123299793.
Step 2: Choline phosphate => CDP-choline. CTP + Choline phosphate <=> Diphosphate + CDP-choline (R01890, EC 2.7.7.15). Catalysed by choline-phosphate cytidylyltransferase: 123293892.
Step 3: CDP-choline => Phosphatidylcholine. Reaction R01321. No gene is listed for this step.

Phosphatidylethanolamine (PE) biosynthesis, PA => PS => PE (module M00093, partly present)
Step 1: Phosphatidate => CDP-diacylglycerol. CTP + Phosphatidate <=> Diphosphate + CDP-diacylglycerol (R01799, EC 2.7.7.41). Catalysed by phosphatidate cytidylyltransferase: Cds (123294659).
Step 2: CDP-diacylglycerol => Phosphatidylserine. Reaction R01800. No gene is listed for this step.
Step 3: Phosphatidylserine => Phosphatidylethanolamine. Phosphatidylserine <=> Phosphatidylethanolamine + CO2 (R02055, EC 4.1.1.65). Catalysed by phosphatidylserine decarboxylase: Pisd (123291858).

Further reactions
- Choline => Acetylcholine. Acetyl-CoA + Choline <=> CoA + Acetylcholine (R01023, EC 2.3.1.6). Catalysed by choline O-acetyltransferase: ChAT (123305003).
- Acetylcholine => Choline. Acetylcholine + H2O <=> Choline + Acetate (R01026, EC 3.1.1.7). Catalysed by acetylcholinesterase: 123305056.
- Phosphatidylcholine => Phosphatidate. Phosphatidylcholine + H2O <=> Phosphatidate + Choline (R01310, EC 3.1.4.4). Catalysed by phospholipase D1/2: Pld (123293776); phospholipase D3/4: 123300314.
- Phosphatidate => 1,2-Diacyl-sn-glycerol. Phosphatidate + H2O <=> 1,2-Diacyl-sn-glycerol + Orthophosphate (R02239, EC 3.1.3.4). Catalysed by phospholipid phosphatase: 123301029, 123301503; phosphatidate phosphatase LPIN: Lpin (123299156); diacylglycerol diphosphate phosphatase / phosphatidate phosphatase: 123297981.
- 1,2-Diacyl-sn-glycerol => Phosphatidate. ATP + 1,2-Diacyl-sn-glycerol <=> ADP + Phosphatidate (R02240, EC 2.7.1.107). Catalysed by diacylglycerol kinase (ATP): rdgA (123294181), Dgkepsilon (123295203), Dgk (123299951), 123305751, 123306084.
- Phosphatidylcholine => 1-Acyl-sn-glycero-3-phosphocholine. Phosphatidylcholine + H2O <=> 1-Acyl-sn-glycero-3-phosphocholine + Fatty acid (R01315, EC 3.1.1.4). Catalysed by secretory phospholipase A2: GIIIspla2 (123293396), 123299658, 123299871, GXIVsPLA2 (123299996), 123301438, 123305832; calcium-independent phospholipase A2: iPLA2-VIA (123299375).
- 1-Acyl-sn-glycero-3-phosphocholine => Phosphatidylcholine. Acyl-CoA + 1-Acyl-sn-glycero-3-phosphocholine <=> CoA + Phosphatidylcholine (R01318, EC 2.3.1.23). Catalysed by lysophosphatidylcholine acyltransferase / lyso-PAF acetyltransferase: LPCAT (123297570); lysophospholipid acyltransferase 5: nes (123302261).
- 1-Acyl-sn-glycero-3-phosphocholine => sn-Glycero-3-phosphocholine. 1-Acyl-sn-glycero-3-phosphocholine + H2O <=> sn-Glycero-3-phosphocholine + Fatty acid (R02746, EC 3.1.1.5). Catalysed by lysophospholipase III: 123305180; lysophospholipid hydrolase: sws (123293965).
- sn-Glycero-3-phosphocholine => sn-Glycerol 3-phosphate + Choline. sn-Glycero-3-phosphocholine + H2O <=> Choline + sn-Glycerol 3-phosphate (R01030, EC 3.1.4.2). Catalysed by glycerophosphocholine phosphodiesterase GPCPD1: 123303817.
- sn-Glycerol 3-phosphate <=> Glycerone phosphate. sn-Glycerol 3-phosphate + NAD+ <=> Glycerone phosphate + NADH + H+ (R00842, EC 1.1.1.8). Catalysed by glycerol-3-phosphate dehydrogenase (NAD+): Gpdh1 (123296614).
- Glycerone phosphate => Acylglycerone phosphate. Acyl-CoA + Glycerone phosphate <=> CoA + Acylglycerone phosphate (R01013, EC 2.3.1.42). Catalysed by glyceronephosphate O-acyltransferase: Dhap-at (123292960).
- 1-Acyl-sn-glycerol 3-phosphate => Phosphatidate. Phosphatidate + CoA <=> 1-Acyl-sn-glycerol 3-phosphate + Acyl-CoA (R02241, EC 2.3.1.51). Catalysed by lysophosphatidate acyltransferase: Agpat1 (123292443); lysocardiolipin and lysophospholipid acyltransferase: 123300566; lysophosphatidic acid acyltransferase / lysophosphatidylinositol acyltransferase: 123292108, 123304915.
- sn-Glycerol 3-phosphate <=> Glycerone phosphate. sn-Glycerol 3-phosphate + FAD <=> Glycerone phosphate + FADH2 (R00848, EC 1.1.5.3). Catalysed by glycerol-3-phosphate dehydrogenase: Gpo1 (123305689).
- sn-Glycerol 3-phosphate => 1-Acyl-sn-glycerol 3-phosphate. sn-Glycerol 3-phosphate + Acyl-CoA <=> 1-Acyl-sn-glycerol 3-phosphate + CoA (R00851, EC 2.3.1.15). Catalysed by glycerol-3-phosphate O-acyltransferase 1/2: mino (123305323); glycerol-3-phosphate O-acyltransferase 3/4: Gpat4 (123299361).
- Phosphatidylcholine => Phosphatidylserine. Phosphatidylcholine + L-Serine <=> Phosphatidylserine + Choline (R07377). Catalysed by phosphatidylserine synthase 1: l(3)77CDf (123290742).
- 2-Acyl-sn-glycero-3-phosphocholine => sn-Glycero-3-phosphocholine. 2-Acyl-sn-glycero-3-phosphocholine + H2O <=> sn-Glycero-3-phosphocholine + Fatty acid (R02747, EC 3.1.1.5). Catalysed by lysophospholipase II: Apt1 (123299152); lysophospholipid hydrolase: sws.
- Phosphatidylethanolamine => Phosphatidate. Phosphatidylethanolamine + H2O <=> Ethanolamine + Phosphatidate (R02051, EC 3.1.4.4). Catalysed by phospholipase D1/2: Pld; phospholipase D3/4: 123300314.
- Phosphatidylethanolamine => Ethanolamine phosphate + 1,2-Diacyl-sn-glycerol. Phosphatidylethanolamine + H2O <=> 1,2-Diacyl-sn-glycerol + Ethanolamine phosphate (R02052, EC 3.1.4.62). Catalysed by sphingomyelin synthase / ceramide phosphoethanolamine synthase / phosphatidylethanolamine phospholipase C: 123297627; ceramide phosphoethanolamine synthase / phosphatidylethanolamine phospholipase C: 123296719.
- Ethanolamine phosphate => Acetaldehyde. Ethanolamine phosphate + H2O <=> Acetaldehyde + Ammonia + Orthophosphate (R00748, EC 4.2.3.2). Catalysed by ethanolamine-phosphate phospho-lyase: 123297605.
- Phosphatidylethanolamine => 1-Acyl-sn-glycero-3-phosphoethanolamine. Phosphatidylethanolamine + H2O <=> 1-Acyl-sn-glycero-3-phosphoethanolamine + Fatty acid (R02053, EC 3.1.1.4). Catalysed by secretory phospholipase A2: GIIIspla2, 123299658, 123299871, GXIVsPLA2, 123301438, 123305832; calcium-independent phospholipase A2: iPLA2-VIA.
- 1-Acyl-sn-glycero-3-phosphoethanolamine => sn-Glycero-3-phosphoethanolamine. 1-Acyl-sn-glycero-3-phosphoethanolamine + H2O <=> Fatty acid + sn-Glycero-3-phosphoethanolamine (R03416, EC 3.1.1.5). Catalysed by lysophospholipid hydrolase: sws.
- sn-Glycero-3-phosphoethanolamine => Ethanolamine + sn-Glycerol 3-phosphate. sn-Glycero-3-phosphoethanolamine + H2O <=> Ethanolamine + sn-Glycerol 3-phosphate (R01470, EC 3.1.4.2). Catalysed by glycerophosphocholine phosphodiesterase GPCPD1: 123303817.
- 1-Acyl-sn-glycero-3-phosphoethanolamine => Phosphatidylethanolamine. Phosphatidylethanolamine + CoA <=> 1-Acyl-sn-glycero-3-phosphoethanolamine + Acyl-CoA (R04480, EC 2.3.1.23). Catalysed by lysophospholipid acyltransferase 5: nes.
- 2-Acyl-sn-glycero-3-phosphoethanolamine => sn-Glycero-3-phosphoethanolamine. 2-Acyl-sn-glycero-3-phosphoethanolamine + H2O <=> Fatty acid + sn-Glycero-3-phosphoethanolamine (R03417, EC 3.1.1.5). Catalysed by lysophospholipase II: Apt1; lysophospholipid hydrolase: sws.
- CDP-diacylglycerol => Phosphatidylglycerophosphate. CDP-diacylglycerol + sn-Glycerol 3-phosphate <=> CMP + Phosphatidylglycerophosphate (R01801, EC 2.7.8.5). Catalysed by CDP-diacylglycerol---glycerol-3-phosphate 3-phosphatidyltransferase: PGS1 (123301602).
- CDP-diacylglycerol + Phosphatidylglycerol => Cardiolipin. Phosphatidylglycerol + CDP-diacylglycerol <=> Cardiolipin + CMP (R02030, EC 2.7.8.41). Catalysed by cardiolipin synthase (CMP-forming): CLS (123293138).
- Monolysocardiolipin => Cardiolipin. Acyl-CoA + Monolysocardiolipin <=> CoA + Cardiolipin (R09037, EC 2.3.1.-). Catalysed by monolysocardiolipin acyltransferase: Taz (123299825); lysocardiolipin and lysophospholipid acyltransferase: 123300566.
- CDP-diacylglycerol => 1-Phosphatidyl-D-myo-inositol. CDP-diacylglycerol + myo-Inositol <=> CMP + 1-Phosphatidyl-D-myo-inositol (R01802, EC 2.7.8.11). Catalysed by CDP-diacylglycerol--inositol 3-phosphatidyltransferase: Pis (123299706).
- 1-Acylglycerophosphoinositol => 1-Phosphatidyl-D-myo-inositol. Acyl-CoA + 1-Acylglycerophosphoinositol <=> CoA + 1-Phosphatidyl-D-myo-inositol (R09034, EC 2.3.1.-). Catalysed by lysocardiolipin and lysophospholipid acyltransferase: 123300566; lysophospholipid acyltransferase 7: frj (123294836); lysophosphatidic acid acyltransferase / lysophosphatidylinositol acyltransferase: 123292108, 123304915.
- 1-Acyl-sn-glycero-3-phosphoserine => Phosphatidylserine. Acyl-CoA + 1-Acyl-sn-glycero-3-phosphoserine <=> CoA + Phosphatidylserine (R09035, EC 2.3.1.-). Catalysed by lysophospholipid acyltransferase 5: nes.
- 1-Acyl-sn-glycero-3-phosphoglycerol => Phosphatidylglycerol. Acyl-CoA + 1-Acyl-sn-glycero-3-phosphoglycerol <=> CoA + Phosphatidylglycerol (R09036, EC 2.3.1.-). Catalysed by lysophosphatidylcholine acyltransferase / lyso-PAF acetyltransferase: LPCAT; lysocardiolipin and lysophospholipid acyltransferase: 123300566; lysophosphatidylglycerol acyltransferase 1: 123293627.

Modules complete in this genome
- Phosphatidylethanolamine (PE) biosynthesis, ethanolamine => PE (M00092)
